AGORA2 Faecalibacterium cf prausnitzii KLE1255: Reactions with no subsystem
Organism: Faecalibacterium cf prausnitzii KLE1255
11 reactions and 20 genes.

1. ATP synthase (four protons for one ATP) (ATPS4), EC 3.6.3.14
   ADP [cytosol] + 4 H+ [extracellular space] + phosphate [cytosol] → ATP [cytosol] + H2O [cytosol] + 3 H+ [cytosol]
   Genes: (748224.3.peg.2126 and 748224.3.peg.2127 and 748224.3.peg.2128 and 748224.3.peg.2129 and 748224.3.peg.2130 and 748224.3.peg.2131 and 748224.3.peg.2132) or (748224.3.peg.310 and 748224.3.peg.311 and 748224.3.peg.312 and 748224.3.peg.313 and 748224.3.peg.314 and 748224.3.peg.315 and 748224.3.peg.316 and 748224.3.peg.317)
   MetaNetX MNXR81785

2. Extracellular electron shuttle, cysteine to oxygen, F. prausnitzii specific (ESHCYS_FPe)
   4 L-cysteine + O2 → 2 L-cystine + 2 H2O  (extracellular space)

3. Extracellular electron shuttle, riboflavin to cysteine, F. prausnitzii specific (ESHCYS2_FPe)
   2 L-cysteine + Riboflavin ⇌ L-cystine + Reduced riboflavin  (extracellular space)

4. Aerobic reductase, extracellular (Riboflavin) (CYFO)
   O2 + 2 Reduced riboflavin → 2 H2O + 2 Riboflavin  (extracellular space)
   Genes: 748224.3.698_22.peg or 748224.3.699_21.peg or 748224.3.880_24.peg or 748224.3.881_23.peg

5. Extracellular electron shuttle, riboflavin to glutathione, F. prausnitzii specific (ESHGLU2_FPe)
   2 Reduced glutathione + Riboflavin ⇌ Oxidized glutathione + Reduced riboflavin  (extracellular space)

6. flavin reductase (NAD), extracellular (FLVRxe)
   H+ [cytosol] + NADH [cytosol] + Riboflavin [extracellular space] → NAD+ [cytosol] + Reduced riboflavin [extracellular space]

7. Extracellular electron shuttle, glutathione to oxygen, F. prausnitzii specific (ESHGLU_FPe)
   4 Reduced glutathione + O2 → 2 Oxidized glutathione + 2 H2O  (extracellular space)

8. NADH dehydrogenase (menaquinone-8 & 0 protons) (NADH10), EC 1.6.5.3
   H+ + Menaquinone 8 + NADH → Menaquinol 8 + NAD+  (cytosol)
   Genes: 748224.3.peg.2652
   MetaNetX MNXR83428

9. NADH dehydrogenase (ubiquinone-8 ) (NADH5), EC 1.6.5.3
   H+ + NADH + Ubiquinone-8 → NAD+ + Ubiquinol-8  (cytosol)
   Genes: 748224.3.peg.2652
   MetaNetX MNXR83430

10. NADH dehydrogenase (demethylmenaquinone-8 & 0 protons) (NADH9), EC 1.6.5.3
   2-Demethylmenaquinone 8 + H+ + NADH → 2-Demethylmenaquinol 8 + NAD+  (cytosol)
   Genes: 748224.3.peg.2652
   MetaNetX MNXR26765

11. biomass525
   0.0078094 acyl carrier protein + 0.092476 Peptidoglycan polymer (n subunits) + 0.50006 L-alanine + 0.0078094 S-Adenosyl-L-methionine + 0.28827 L-arginine + 0.23468 L-asparagine + 0.23468 L-aspartate + 40.1701 ATP + 0.0078094 calcium(2+) + 0.0078094 Chloride + 0.0078094 CoA + 0.0078094 Co2+ + 0.12988 CTP + 0.0078094 Cu2+ + 0.08898 L-cysteine + 0.011747 dATP + 0.011747 dCTP + 0.011747 dGTP + DNA replication + 0.011747 dTTP + 0.0078094 FAD + 0.0078094 Fe2+ + 0.0078094 Fe3+ + 0.25601 L-glutamine + 0.25601 L-glutamate + 0.5958 Glycine + 0.001806 glycerol teichoic acid (n=45), linked, unsubstituted + 0.001806 glycerol teichoic acid (n=45), linked, D-ala substituted + 0.001806 glycerol teichoic acid (n=45), linked, glucose substituted + 0.2091 GTP + 34.7965 H2O + 0.092623 L-histidine + 0.28255 L-isoleucine + 0.0078094 potassium + 0.43866 L-leucine + 0.33355 L-lysine + 0.14934 L-methionine + 0.0078094 magnesium + 0.0078094 Mn2+ + 0.0078094 NAD+ + 0.0078094 NADP+ + 0.18056 L-phenylalanine + 0.21543 L-proline + Protein biosynthesis + 0.0078094 Pyridoxal 5-phosphate + 0.0078094 Riboflavin + RNA transcription + 0.2097 L-serine + 0.0078094 sulfate + 0.001885 minor teichoic acid (acetylgalactosamine glucose phosphate, n=30) + 0.24665 L-threonine + 0.055157 L-tryptophan + 0.13425 L-tyrosine + 0.092476 Undecaprenyl diphosphate + 0.14027 UTP + 0.4116 L-valine + 0.0078094 Zinc → 0.092476 Peptidoglycan polymer (n-1 subunits) + 40 ADP + 0.0078094 apoprotein + Produced biomass + 40 H+ + 39.9922 phosphate + 0.6024 Diphosphate  (cytosol)